Protoheme biosynthesis in Acetobacter persici

Class: Porphyrin-containing compound metabolism. Proteins placed by automatic annotation (unreviewed entries).

Sub-pathway: protoheme from protoporphyrin-IX
Step 1 of 1: protoporphyrin ferrochelatase (EC 4.98.1.1); coproporphyrin ferrochelatase (EC 4.99.1.9). Genes: hemH (DmAi_17490, A0A6V8I7Z6)
  heme b + 2 H(+) = protoporphyrin IX + Fe(2+) [RHEA:22584]
  Fe-coproporphyrin III + 2 H(+) = coproporphyrin III + Fe(2+) [RHEA:49572]
